L-proline degradation into L-glutamate in Paenimyroides tangerinum

Class: Amino-acid degradation. Proteins placed by automatic annotation (unreviewed entries).

Sub-pathway: L-glutamate from L-proline
Step 2 of 2: L-glutamate gamma-semialdehyde dehydrogenase (EC 1.2.1.88). Genes: pruA (EG240_05380, A0A3P3W8Z3)
  L-glutamate 5-semialdehyde + NAD(+) + H2O = L-glutamate + NADH + 2 H(+) [RHEA:30235]
